# Protein modification > phosphorylation > TKL protein kinase superfamily > protein kinase (LRR-VII)

Organism: Magnolia biondii
Source: MapMan bin assignment (PLAZA 5.0)

Genes assigned to this bin (8):
MBI06_g13026_MAGBIO, MBI12_g34481_MAGBIO, MBI15_g47428_MAGBIO, MBI15_g19321_MAGBIO, MBI14_g09683_MAGBIO, MBI09_g27426_MAGBIO, MBI03_g22786_MAGBIO, MBI15_g01603_MAGBIO

Identifier: 18.4.1.7
Parent bin: Protein modification > phosphorylation > TKL protein kinase superfamily
